A KEGG organism pathway
Organism: Longicatena caecimuris (Prokaryotes > Bacteria > other Bacillota > Longicatena)
The steps and any description are KEGG's general ones. This genome's genes are matched to them by orthology.

[Reactions]
- L-Glutamate <=> Ammonia + 2-Oxoglutarate. L-Glutamate + NADP+ + H2O <=> 2-Oxoglutarate + Ammonia + NADPH + H+ (R00248, EC 1.4.1.13, 1.4.1.4). Catalysed by glutamate dehydrogenase (NADP+): L3BBH23_17290; glutamate synthase (NADPH) small chain: L3BBH23_14070.
- L-Glutamine + 2-Oxoglutarate => L-Glutamate. 2 L-Glutamate + NADP+ <=> L-Glutamine + 2-Oxoglutarate + NADPH + H+ (R00114, EC 1.4.1.13). Catalysed by glutamate synthase (NADPH) small chain: L3BBH23_14070.
- L-Glutamate => L-Glutamine. ATP + L-Glutamate + Ammonia <=> ADP + Orthophosphate + L-Glutamine (R00253, EC 6.3.1.2). Catalysed by glutamine synthetase: L3BBH23_09390.
- L-Glutamine => Ammonia + L-Glutamate. L-Glutamine + H2O <=> L-Glutamate + Ammonia (R00256, EC 6.3.5.5). Catalysed by carbamoyl-phosphate synthase large subunit: carB_1 (L3BBH23_17680), carB_2 (L3BBH23_17740); carbamoyl-phosphate synthase small subunit: carA (L3BBH23_17690), pyrAA (L3BBH23_17750).
- L-Glutamine => Carbamoyl phosphate. 2 ATP + L-Glutamine + HCO3- + H2O <=> 2 ADP + Orthophosphate + L-Glutamate + Carbamoyl phosphate (R00575, EC 6.3.5.5). Catalysed by carbamoyl-phosphate synthase large subunit: carB_1, carB_2; carbamoyl-phosphate synthase small subunit: carA, pyrAA.
- L-Glutamine => 5-Phosphoribosylamine. 5-Phosphoribosylamine + Diphosphate + L-Glutamate <=> L-Glutamine + 5-Phospho-alpha-D-ribose 1-diphosphate + H2O (R01072, EC 2.4.2.14). Catalysed by amidophosphoribosyltransferase: L3BBH23_21350.
- L-Aspartate => L-Asparagine. ATP + L-Aspartate + Ammonia <=> AMP + Diphosphate + L-Asparagine (R00483, EC 6.3.1.1). Catalysed by aspartate--ammonia ligase: asnA (L3BBH23_17340).
- L-Asparagine => L-Aspartate. L-Asparagine + H2O <=> L-Aspartate + Ammonia (R00485, EC 3.5.1.1). Catalysed by L-asparaginase: ansA (L3BBH23_20860).
- L-Aspartate <=> D-Aspartate (R00491, EC 5.1.1.13). Catalysed by aspartate racemase: L3BBH23_04810.
- L-Aspartate <=> L-Asparagine. ATP + L-Aspartate + L-Glutamine + H2O <=> AMP + Diphosphate + L-Asparagine + L-Glutamate (R00578, EC 6.3.5.4). Catalysed by asparagine synthase (glutamine-hydrolysing): asnO (L3BBH23_12350), asnH (L3BBH23_17090).
- L-Aspartate => N6-(1,2-Dicarboxyethyl)-AMP. GTP + IMP + L-Aspartate <=> GDP + Orthophosphate + N6-(1,2-Dicarboxyethyl)-AMP (R01135, EC 6.3.4.4). Catalysed by adenylosuccinate synthase: purA (L3BBH23_14420).
- N6-(1,2-Dicarboxyethyl)-AMP => Fumarate. N6-(1,2-Dicarboxyethyl)-AMP <=> Fumarate + AMP (R01083, EC 4.3.2.2). Catalysed by adenylosuccinate lyase: L3BBH23_14450.
- L-Aspartate => N-Carbamoyl-L-aspartate. Carbamoyl phosphate + L-Aspartate <=> Orthophosphate + N-Carbamoyl-L-aspartate (R01397, EC 2.1.3.2). Catalysed by aspartate carbamoyltransferase catalytic subunit: pyrB (L3BBH23_17770).
- L-Aspartate => N-(L-Arginino)succinate. ATP + L-Citrulline + L-Aspartate <=> AMP + Diphosphate + N-(L-Arginino)succinate (R01954, EC 6.3.4.5). Catalysed by argininosuccinate synthase: L3BBH23_12640.
- N-(L-Arginino)succinate => Fumarate. N-(L-Arginino)succinate <=> Fumarate + L-Arginine (R01086, EC 4.3.2.1). Catalysed by argininosuccinate lyase: argH (L3BBH23_12650).

The pathway described above: Alanine, aspartate and glutamate metabolism - Longicatena caecimuris
KEGG pathway lcg00250
Class: Metabolism > Amino acid metabolism
